Pathway: Inositol phosphate metabolism - Acidihalobacter prosperus
KEGG pathway aprs00562
Organism: Acidihalobacter prosperus (Prokaryotes > Bacteria > other Gammaproteobacteria > Acidihalobacter)
Genes are placed on KEGG's reference pathway by orthology. The organism may not use every step.
Class: Metabolism > Carbohydrate metabolism

Reactions
- 1D-myo-Inositol 3-phosphate => myo-Inositol. 1D-myo-Inositol 3-phosphate + H2O <=> myo-Inositol + Orthophosphate (R01187, EC 3.1.3.25). Catalysed by myo-inositol-1(or 4)-monophosphatase: BI364_09905, BI364_14100.
- 1-Phosphatidyl-D-myo-inositol => Inositol 1-phosphate. 1-Phosphatidyl-D-myo-inositol + H2O <=> Inositol 1-phosphate + 1,2-Diacyl-sn-glycerol (R03332, EC 3.1.4.3). Catalysed by phospholipase C: BI364_04240.
- Inositol 1-phosphate => myo-Inositol. Inositol 1-phosphate + H2O <=> myo-Inositol + Orthophosphate (R01185, EC 3.1.3.25). Catalysed by myo-inositol-1(or 4)-monophosphatase: BI364_09905, BI364_14100.
- 3-Oxopropanoate => Acetyl-CoA. 3-Oxopropanoate + CoA + NAD+ <=> Acetyl-CoA + CO2 + NADH + H+ (R00705, EC 1.2.1.18, 1.2.1.27). Catalysed by malonate-semialdehyde dehydrogenase (acetylating) / methylmalonate-semialdehyde dehydrogenase: BI364_04865.
- 3-Oxopropanoate => Acetyl-CoA. 3-Oxopropanoate + CoA + NADP+ <=> Acetyl-CoA + CO2 + NADPH + H+ (R00706, EC 1.2.1.18). Catalysed by malonate-semialdehyde dehydrogenase (acetylating) / methylmalonate-semialdehyde dehydrogenase: BI364_04865.
- Glycerone phosphate => D-Glyceraldehyde 3-phosphate. D-Glyceraldehyde 3-phosphate <=> Glycerone phosphate (R01015, EC 5.3.1.1). Catalysed by triosephosphate isomerase (TIM): BI364_05745.
- myo-Inositol 4-phosphate => myo-Inositol. myo-Inositol 4-phosphate + H2O <=> myo-Inositol + Orthophosphate (R01186, EC 3.1.3.25). Catalysed by myo-inositol-1(or 4)-monophosphatase: BI364_09905, BI364_14100.
